A KEGG organism pathway
Organism: Cognatishimia activa (Prokaryotes > Bacteria > Alphaproteobacteria > Cognatishimia)
Genes are placed on KEGG's reference pathway by orthology. The organism may not use every step.
Only part of this genome's gene assignments is listed here.

[Genes]
* rpoB (HZ995_09220): DNA-directed RNA polymerase subunit beta [K03043; EC 2.7.7.6]
* rpoC (HZ995_09225): DNA-directed RNA polymerase subunit beta' [K03046; EC 2.7.7.6]

The pathway described above: RNA polymerase - Cognatishimia activa
KEGG pathway cact03020
Class: Genetic Information Processing > Transcription
